Menaquinone biosynthesis in Arcobacter acticola

Class: Quinol/quinone metabolism. Proteins placed by automatic annotation (unreviewed entries).

Sub-pathway: menaquinol from 1,4-dihydroxy-2-naphthoate
Step 2 of 2: demethylmenaquinone methyltransferase (EC 2.1.1.163). Genes: ubiE (AACT_0686, A0A6M8EH06)
  a 2-demethylmenaquinol + S-adenosyl-L-methionine = a menaquinol + S-adenosyl-L-homocysteine + H(+) [RHEA:42640]

Not placed at a step:
Member: aminodeoxyfutalosine synthase (EC 2.5.1.120). Genes: mqnE (AACT_0429, A0A6M8EI69)
  3-[(1-carboxyvinyl)-oxy]benzoate + S-adenosyl-L-methionine + H2O = 6-amino-6-deoxyfutalosine + hydrogencarbonate + L-methionine + H(+) [RHEA:33075]
Member: cyclic dehypoxanthinyl futalosine synthase (EC 1.21.98.1). Genes: mqnC (AACT_1538, A0A6M8EKN9)
  dehypoxanthine futalosine + S-adenosyl-L-methionine = cyclic dehypoxanthinylfutalosinate + 5'-deoxyadenosine + L-methionine + H(+) [RHEA:33083]
Member: 5,8-dihydroxy-2-naphthoate synthase (EC 4.1.99.29). Genes: mqnD (AACT_2847, A0A6M8EGV9)
  cyclic dehypoxanthinylfutalosinate = 1,4-dihydroxy-6-naphthoate + dihydroxyacetone [RHEA:33087]
Member: chorismate dehydratase (EC 4.2.1.151). Genes: mqnA2 (AACT_2553, A0A6M8EJZ8)
  chorismate = 3-[(1-carboxyvinyl)-oxy]benzoate + H2O [RHEA:40051]
